Pathway: Sulfur relay system - Chryseobacterium oryzae
KEGG pathway corz04122
Organism: Chryseobacterium oryzae (Prokaryotes > Bacteria > Bacteroidota > Chryseobacterium)
The steps and any description are KEGG's general ones. This genome's genes are matched to them by orthology.
Class: Genetic Information Processing > Folding, sorting and degradation

Ubiquitin and ubiquitin-like proteins (Ubls) are signalling messengers that control many cellular functions, such as cell proliferation, apoptosis, and DNA repair. It is suggested that Ub-protein modification evolved from prokaryotic sulfurtransfer systems. Molybdenum cofactor (Moco) and thiamin are sulfur-containing cofactors whose biosynthesis includes a key sulfur transfer step that uses unique sulfur carrier proteins, MoaD and ThiS. Ubiquitin, MoaD, and ThiS are all structurally related proteins whose C-termini are activated through adenylation by homologous E1-like enzymes. s2T biosynthesis may share similar chemistry with Moco and thiamin synthesis. In Saccharomyces cerevisiae, Urm1 and Uba4 function as part of a ubl protein conjugation system, though they have sequence homology to bacterial sulfur-transfer enzymes and the ability to function in sulfur transfer.

Genes:
  MTP08_11240: cysteine desulfurase [K04487; EC 2.8.1.7]
  mnmA (MTP08_14075): tRNA 2-thiouridine(34) synthase MnmA [K00566; EC 2.8.1.13]
